One subsystem of Path2Models BMID000000142794, a genome-scale metabolic model of butyrate-producing bacterium SS3/4: 1 reaction and 1 gene.
The model assigns no subsystems; reactions are grouped by the KEGG pathway of their KEGG reaction, so a group may be only a fragment of its pathway. Arrows are two-way because the pipeline did not curate directions.

1. Chloroacetic acid halidohydrolase, EC 3.8.1.10, 3.8.1.2, 3.8.1.3, 3.8.1.9
   H(+) + glycolate + Cl(-) ⇌ chloroacetate + H2O  (intracellular)
   Genes: CK3_00280

Subsystem: Chlorocyclohexane and chlorobenzene degradation